Organism: Schizosaccharomyces octosporus yFS286. Proteins placed by automatic annotation (unreviewed entries).

Sub-pathway: N-acetyl-alpha-D-glucosamine 1-phosphate from alpha-D-glucosamine 6-phosphate (route I)
Step 2 of 2: phosphoacetylglucosamine mutase (EC 5.4.2.3). Genes: SOCG_02018 (S9R8L2), SOCG_02444 (S9RA03)
  N-acetyl-alpha-D-glucosamine 1-phosphate = N-acetyl-D-glucosamine 6-phosphate [RHEA:23804]

Sub-pathway: alpha-D-glucosamine 6-phosphate from D-fructose 6-phosphate
Step 1 of 1: glutamine--fructose-6-phosphate transaminase (isomerizing) (EC 2.6.1.16). Genes: SOCG_00350 (S9PX89)
  D-fructose 6-phosphate + L-glutamine = D-glucosamine 6-phosphate + L-glutamate [RHEA:13237]

Pathway: UDP-N-acetyl-alpha-D-glucosamine biosynthesis (nucleotide-sugar biosynthesis) in Schizosaccharomyces octosporus yFS286.
